One subsystem of EMBL GEMs Micromonospora narathiwatensis DSM 45248, a genome-scale metabolic model of Micromonospora narathiwatensis DSM 45248: 9 reactions and 5 genes.
The model file names no subsystems; reactions are grouped by the subsystem or pathway that their identifiers have in BiGG, VMH, KEGG or MetaCyc, so a group may be only a fragment of its pathway.

reaction | equation | compartment | EC | gene rule | PMID
Benzoate 1,2-dioxygenase | H+ + NADH + O2 + Benzoate -> NAD+ + Cis-1,2-Dihydroxycyclohexa-3,5-diene-1-carboxylate | cytosol | 1.14.12.10 | - | -
1,2-dihydrodihydroxybenzoate dehydrogenase | NAD+ + Cis-1,2-Dihydroxycyclohexa-3,5-diene-1-carboxylate -> CO2 + NADH + Catechol | cytosol | 1.3.1.25 | WP_091198648.1 or WP_091200043.1 | -
Catechol 1,2-dioxygenase; | O2 + Catechol -> 2 H+ + Cis,cis-Muconate | cytosol | 1.13.11.1 | - | -
Muconate cycloisomerase | H+ + Cis,cis-Muconate <-> Mucolactone | cytosol | 5.5.1.1 | WP_091194431.1 | -
Mucolactone isomerase | Mucolactone <-> 5-Oxo-4,5-dihydrofuran-2-acetate | cytosol | 5.3.3.4 | - | -
3-oxoadipate enol-lactone hydrolase | H2O + 5-Oxo-4,5-dihydrofuran-2-acetate -> H+ + 3-Oxoadipate | cytosol | 3.1.1.24 | WP_091200816.1 | -
3-oxoadipate CoA-transferase | Succinyl-CoA + 3-Oxoadipate -> 3-Oxoadipyl-CoA + Succinate | cytosol | 2.8.3.6 | - | -
VanillinNAD oxidoreductase | H2O + NAD+ + Vanillin -> 2 H+ + NADH + Vanillate | cytosol | 1.2.1.67 | WP_091201358.1 | -
Vanillateoxygen oxidoreductase  demethylating | H+ + NADH + O2 + Vanillate -> Formaldehyde + H2O + NAD+ + 3,4-Dihydroxybenzoate | cytosol | 1.14.13.82 | - | -

Genes: WP_091198648.1, WP_091200043.1, WP_091194431.1, WP_091200816.1, WP_091201358.1

Subsystem: Aromatic Compounds Degradation, B Ketoadipate pathway